MapMan bin: Photosynthesis > photophosphorylation > photosystem II > photosynthetic acclimation > regulatory phosphorylation
Species: Spirodela polyrhiza
Database: MapMan bin assignment (PLAZA 5.0)
Identifier: 1.1.1.5.1
Parent bin: Photosynthesis > photophosphorylation > photosystem II > photosynthetic acclimation
Child terms with annotated genes: Photosynthesis > photophosphorylation > photosystem II > photosynthetic acclimation > regulatory phosphorylation > protein kinase (STN7) (1); Photosynthesis > photophosphorylation > photosystem II > photosynthetic acclimation > regulatory phosphorylation > protein kinase (STN8) (1); Photosynthesis > photophosphorylation > photosystem II > photosynthetic acclimation > regulatory phosphorylation > phosphatase (PPH1/TAP38) (1)

Photosynthesis > photophosphorylation > photosystem II > photosynthetic acclimation > regulatory phosphorylation > protein kinase (STN7) (1):
Spipo8G0069800

Photosynthesis > photophosphorylation > photosystem II > photosynthetic acclimation > regulatory phosphorylation > protein kinase (STN8) (1):
Spipo3G0006800

Photosynthesis > photophosphorylation > photosystem II > photosynthetic acclimation > regulatory phosphorylation > phosphatase (PPH1/TAP38) (1):
Spipo8G0049700
